Galactose metabolism in Croceibacterium salegens

Class: Carbohydrate metabolism. Proteins placed by automatic annotation (unreviewed entries).

Member: UDP-glucose 4-epimerase (EC 5.1.3.2). Genes: galE (GRI89_09895, A0A6I4SXJ1)
  UDP-alpha-D-glucose = UDP-alpha-D-galactose [RHEA:22168]
